Pathway: Lysine biosynthesis - Trichosporon asahii var. asahii
KEGG pathway tasa00300
Organism: Trichosporon asahii var. asahii (Eukaryotes > Fungi > Basidiomycetes > Tremellomycetes)
Derived from the reference map by orthology, which does not show that the pathway is active here.
Class: Metabolism > Amino acid metabolism

Lysine biosynthesis, AAA pathway, 2-oxoglutarate => 2-aminoadipate => lysine (module M00030, complete in this genome):
Step 1: 2-Oxoglutarate + Acetyl-CoA => (R)-2-Hydroxybutane-1,2,4-tricarboxylate. Acetyl-CoA + H2O + 2-Oxoglutarate <=> (R)-2-Hydroxybutane-1,2,4-tricarboxylate + CoA (R00271, EC 2.3.3.14). Catalysed by homocitrate synthase: A1Q1_00939.
Step 2: (R)-2-Hydroxybutane-1,2,4-tricarboxylate <=> (Z)-But-1-ene-1,2,4-tricarboxylate. (R)-2-Hydroxybutane-1,2,4-tricarboxylate <=> (Z)-But-1-ene-1,2,4-tricarboxylate + H2O (R03444, EC 4.2.1.-). Catalysed by homoaconitase: A1Q1_04528.
Step 3: (Z)-But-1-ene-1,2,4-tricarboxylate <=> Homoisocitrate. Homoisocitrate <=> (Z)-But-1-ene-1,2,4-tricarboxylate + H2O (R04371, EC 4.2.1.36). Catalysed by homoaconitate hydratase: A1Q1_04925.
Step 4: Homoisocitrate <=> 2-Oxoadipate. Homoisocitrate + NAD+ <=> 2-Oxoadipate + CO2 + NADH + H+ (R01934, EC 1.1.1.87). Catalysed by homoisocitrate dehydrogenase: A1Q1_01965.
Step 5: 2-Oxoadipate <=> L-2-Aminoadipate. L-2-Aminoadipate + 2-Oxoglutarate <=> 2-Oxoadipate + L-Glutamate (R01939, EC 2.6.1.39). Catalysed by aromatic amino acid aminotransferase I / 2-aminoadipate transaminase: A1Q1_00184, A1Q1_05529, A1Q1_06907, A1Q1_07720.
Step 6: L-2-Aminoadipate => L-2-Aminoadipate adenylate. L-2-Aminoadipate + ATP <=> L-2-Aminoadipate adenylate + Diphosphate (R03098, EC 1.2.1.95). Catalysed by L-2-aminoadipate reductase: A1Q1_01219.
Step 7: L-2-Aminoadipate adenylate => alpha-Aminoadipoyl-S-acyl enzyme. L-2-Aminoadipate adenylate + Holo-Lys2 <=> alpha-Aminoadipoyl-S-acyl enzyme + AMP (R04863, EC 1.2.1.95). Catalysed by L-2-aminoadipate reductase: A1Q1_01219.
Step 8: alpha-Aminoadipoyl-S-acyl enzyme => L-2-Aminoadipate 6-semialdehyde. alpha-Aminoadipoyl-S-acyl enzyme + NADPH + H+ <=> L-2-Aminoadipate 6-semialdehyde + Holo-Lys2 + NADP+ (R04390, EC 1.2.1.95). Catalysed by L-2-aminoadipate reductase: A1Q1_01219.
Step 9: L-2-Aminoadipate 6-semialdehyde <=> N6-(L-1,3-Dicarboxypropyl)-L-lysine. N6-(L-1,3-Dicarboxypropyl)-L-lysine + NADP+ + H2O <=> L-Glutamate + L-2-Aminoadipate 6-semialdehyde + NADPH + H+ (R02315, EC 1.5.1.10). Catalysed by spermidine synthase / saccharopine dehydrogenase (NADP+, L-glutamate-forming): A1Q1_06672.
Step 10: N6-(L-1,3-Dicarboxypropyl)-L-lysine <=> L-Lysine. N6-(L-1,3-Dicarboxypropyl)-L-lysine + NAD+ + H2O <=> L-Lysine + 2-Oxoglutarate + NADH + H+ (R00715, EC 1.5.1.7). Catalysed by saccharopine dehydrogenase (NAD+, L-lysine forming): A1Q1_01558.

Further reactions:
  4-Phospho-L-aspartate => L-Aspartate 4-semialdehyde. L-Aspartate 4-semialdehyde + Orthophosphate + NADP+ <=> 4-Phospho-L-aspartate + NADPH + H+ (R02291, EC 1.2.1.11). Catalysed by aspartate-semialdehyde dehydrogenase: A1Q1_06952.
  L-Homoserine <=> L-Aspartate 4-semialdehyde. L-Homoserine + NAD+ <=> L-Aspartate 4-semialdehyde + NADH + H+ (R01773, EC 1.1.1.3). Catalysed by homoserine dehydrogenase: A1Q1_07896.
  L-Homoserine <=> L-Aspartate 4-semialdehyde. L-Homoserine + NADP+ <=> L-Aspartate 4-semialdehyde + NADPH + H+ (R01775, EC 1.1.1.3). Catalysed by homoserine dehydrogenase: A1Q1_07896.

Compounds on the reference map, across all species:
Acetyl-CoA; 2-Oxoglutarate; L-Lysine; L-Aspartate; L-Homoserine; 2-Oxoadipate; L-Aspartate 4-semialdehyde; N6-(L-1,3-Dicarboxypropyl)-L-lysine; LL-2,6-Diaminoheptanedioate; meso-2,6-Diaminoheptanedioate; L-2-Aminoadipate; (R)-2-Hydroxybutane-1,2,4-tricarboxylate; 4-Phospho-L-aspartate; L-2-Amino-6-oxoheptanedioate; 2,3,4,5-Tetrahydrodipicolinate; (Z)-But-1-ene-1,2,4-tricarboxylate; L-2-Aminoadipate 6-semialdehyde; N6-Acetyl-LL-2,6-diaminoheptanedioate; N-Succinyl-LL-2,6-diaminoheptanedioate; N-Succinyl-2-L-amino-6-oxoheptanedioate; UDP-N-acetylmuramoyl-L-alanyl-gamma-D-glutamyl-meso-2,6-diaminopimelate; UDP-N-acetylmuramoyl-L-alanyl-D-glutamyl-6-carboxy-L-lysyl-D-alanyl-D-alanine; alpha-Aminoadipoyl-S-acyl enzyme; N-Acetyl-L-2-amino-6-oxopimelate; L-2-Aminoadipate adenylate; Homoisocitrate; L-Pyrrolysine; LysW-gamma-L-alpha-aminoadipate; LysW-gamma-L-alpha-aminoadipyl 6-phosphate; LysW-gamma-L-alpha-aminoadipate 6-semialdehyde; LysW-gamma-L-lysine; (2S,4S)-4-Hydroxy-2,3,4,5-tetrahydrodipicolinate; (2R,3R)-3-Methylornithine; (2R,3R)-3-Methylornithinyl-N6-lysine; (2R,3R)-3-Methylglutamyl-5-semialdehyde-N6-lysine

Modules complete in this genome:
  Lysine biosynthesis, AAA pathway, 2-oxoglutarate => 2-aminoadipate => lysine (M00030)
  Lysine biosynthesis, 2-oxoglutarate => 2-oxoadipate (M00433)

Related pathways:
  Glycolysis / Gluconeogenesis; Citrate cycle (TCA cycle); Alanine, aspartate and glutamate metabolism; Glycine, serine and threonine metabolism; Lysine degradation; Pyruvate metabolism
